FMN biosynthesis in Pseudomonas asplenii

Class: Cofactor biosynthesis. Proteins placed by automatic annotation (unreviewed entries).

Sub-pathway: FMN from riboflavin (ATP route)
Step 1 of 1: riboflavin kinase (EC 2.7.1.26); FAD synthase (EC 2.7.7.2). Genes: PF66_04395 (A0A0M9GEU0), SAMN05216598_0614 (A0A1H1PPC7)
  riboflavin + ATP = FMN + ADP + H(+) [RHEA:14357]
  FMN + ATP + H(+) = FAD + diphosphate [RHEA:17237]
